Organism: Gossypium tomentosum. Proteins placed by automatic annotation (unreviewed entries).

Member: tRNA (guanine(46)-N(7))-methyltransferase (EC 2.1.1.33). Genes: ES332_D09G080500v1 (A0A5D2JFH9), ES332_A09G079500v1 (A0A5D2NZN1)
  guanosine(46) in tRNA + S-adenosyl-L-methionine = N(7)-methylguanosine(46) in tRNA + S-adenosyl-L-homocysteine [RHEA:42708]
Other members. Genes: ES332_D12G004600v1 (A0A5D2I4V0), ES332_A12G004400v1 (A0A5D2MRT4)

Pathway: N(7)-methylguanine-tRNA biosynthesis (trna modification) in Gossypium tomentosum.
